Organism: Saccharum spontaneum
Source: MapMan bin assignment (PLAZA 5.0)

Nicotinate N-methyltransferase (2):
Sspon.04G0021730-2C, Sspon.04G0021730-3D

MapMan bin: Coenzyme metabolism > NAD/NADP biosynthesis > NAD homeostasis
Identifier: 7.9.6
Parent bin: Coenzyme metabolism > NAD/NADP biosynthesis
Child terms with annotated genes: Coenzyme metabolism > NAD/NADP biosynthesis > NAD homeostasis > nicotinate N-methyltransferase (2)
